A KEGG organism pathway
Organism: Myotis yumanensis (Yuma myotis) (Eukaryotes > Animals > Mammals > Chiroptera)
Derived from the reference map by orthology, which does not show that the pathway is active here.

[Interactions and regulation (reference wiring, genes placed by orthology)]
MAPK7 activates RPS6KA1/RPS6KA2 by phosphorylation.
RPS6KA1/RPS6KA2 activates ATF4 by phosphorylation.
RPS6KA1/RPS6KA2 inhibits HRAS/KRAS/NRAS by phosphorylation.
HRAS/KRAS/NRAS activates RAF1/BRAF and PIK3R3 group (PIK3R3, PIK3R1, PIK3R2, PIK3CD, PIK3CA, PIK3CB).
HRAS/KRAS/NRAS indirectly activates MAP3K3.
HRAS/KRAS/NRAS indirectly activates MAPK11 group (MAPK11, MAPK12, MAPK13, MAPK14) by phosphorylation.
RAF1/BRAF activates MAP2K1/MAP2K2 by phosphorylation.
MAP2K1/MAP2K2 activates MAPK1/MAPK3 by phosphorylation.
MAPK1/MAPK3 activates RPS6KA1/RPS6KA2 and RPS6KA5/139009544 [RPS6KA5] by phosphorylation.
MAPK1/MAPK3 inhibits HRAS/KRAS/NRAS by phosphorylation.
RPS6KA5/139009544 [RPS6KA5] activates ATF4 by phosphorylation.
ATF4 induces expression of BCL2.
MAPK11 group activates MAPKAPK2 by phosphorylation.
MAPKAPK2 activates ATF4.
PIK3R3 group activates AKT2/AKT3/AKT1 and PDPK1 via Phosphatidylinositol-3,4,5-trisphosphate.
PDPK1 activates AKT2/AKT3/AKT1.
AKT2/AKT3/AKT1 indirectly phosphorylates NFKBIB/NFKBIA.
AKT2/AKT3/AKT1 inhibits FOXO3, BAD and GSK3B by phosphorylation.
FOXO3 induces expression of FASLG.
NFKBIB/NFKBIA dissociates from NFKB1/RELA.
NGF activates NTRK1 and NGFR by binding.
NTRK1 activates KIDINS220, SH2B2, SH2B3/SH2B1, SHC1 group (SHC1, SHC2, SHC3, SHC4) and IRS1 by phosphorylation.
NTRK1 activates FRS2 and PLCG1/PLCG2.
NTRK1 binds GRB2, ABL1 and MATK.
FRS2 binds CRK/CRKL.
CRK/CRKL binds RAPGEF1.
RAPGEF1 activates RAP1A/RAP1B/139005586 [RAP1B].
RAP1A/RAP1B/139005586 [RAP1B] activates BRAF.
BRAF activates MAP2K1/MAP2K2.
KIDINS220 binds CRK/CRKL.
SH2B3/SH2B1 binds GRB2.
GRB2 binds SOS2/SOS1 and PTPN11.
PTPN11 binds PIK3R3 group.
SOS2/SOS1 activates HRAS/KRAS/NRAS.
SH2B2 binds GRB2.
IRS1 activates PIK3R3 group.
SHC1 group binds GAB1 and GRB2.
GAB1 binds PIK3R3 group.
PLCG1/PLCG2 activates PRKCD via Diacylglycerol.
PLCG1/PLCG2 activates CALM3 group (CALM3, CALML6, CALML5, CALM1, CALM2, 139001798 [CALM], 139006314 [CALM], 139009651 [CALM], 139016088 [CALM], 139016822 [CALM]) via Calcium cation.
CALM3 group activates CAMK2A group (CAMK2A, CAMK2D, CAMK2B, CAMK2G, CAMK4).
CAMK2A group indirectly activates ATF4.
PRKCD activates MAP2K1/MAP2K2.
NGFR binds ARHGDIA/ARHGDIB/ARHGDIG, PRDM4, TRAF6, ZNF274, RIPK2, IRAK1 group (IRAK1, IRAK2, IRAK3, IRAK4) and SORT1.
NGFR inhibits RHOA/139017424 [RHOA].
NGFR activates CDC42 and RAC1.
NGFR inhibits PIK3R3 group via N-Acylsphingosine.
ARHGDIA/ARHGDIB/ARHGDIG activates RHOA/139017424 [RHOA].
TRAF6 ubiquitinates ZNF274.
TRAF6 activates MAPK10/MAPK9/MAPK8.
MAPK10/MAPK9/MAPK8 activates JUN and TP53.
TP53 activates BAX.
RAC1 activates MAP3K1 and MAP3K5.
MAP3K5 activates MAP2K7.
MAP2K7 activates MAPK10/MAPK9/MAPK8.
MAP3K1 activates MAP2K7.
CDC42 activates MAP3K1 and MAP3K5.
BDNF activates NTRK2 and NGFR by binding.
NTRK2 activates SH2B2, SH2B3/SH2B1, SHC1 group and IRS1 by phosphorylation.
NTRK2 binds GRB2, ABL1 and MATK.
NTRK2 activates PLCG1/PLCG2.
NTF4 activates NTRK2 and NGFR by binding.
NTF3 activates NTRK1, NTRK2, NTRK3 and NGFR by binding.
NTRK3 activates SH2B2, SH2B3/SH2B1, SHC1 group and IRS1 by phosphorylation.
NTRK3 binds GRB2, ABL1 and MATK.
NTRK3 activates PLCG1/PLCG2.
TP73 inhibits TP53.
The complex of IRAK1 group + TRAF6 indirectly activates IKBKB.
IKBKB phosphorylates NFKBIB/NFKBIA.

[Genes]
PIK3CD (139002846): (RefSeq) phosphatidylinositol 4,5-bisphosphate 3-kinase catalytic subunit delta isoform isoform X1 [K00922; EC 2.7.1.153]
PIK3CA (139004081): (RefSeq) phosphatidylinositol 4,5-bisphosphate 3-kinase catalytic subunit alpha isoform [K00922; EC 2.7.1.153]
PIK3CB (139022390): (RefSeq) phosphatidylinositol 4,5-bisphosphate 3-kinase catalytic subunit beta isoform isoform X1 [K00922; EC 2.7.1.153]
PLCG1 (139014149): (RefSeq) 1-phosphatidylinositol 4,5-bisphosphate phosphodiesterase gamma-1 isoform X1 [K01116; EC 3.1.4.11]
BAD (139018700): Bcl-2-antagonist of cell death [K02158]
BAX (138999802): apoptosis regulator BAX [K02159]
BCL2 (139013922): apoptosis regulator Bcl-2 [K02161]
CALM3 (138999455): (RefSeq) calmodulin-3 [K02183]
CALML6 (139001589): (RefSeq) calmodulin-like protein 6 [K02183]
139001798: calmodulin-1-like [K02183]
CALML5 (139006303): (RefSeq) calmodulin-like protein 5 [K02183]
139006314: calmodulin-like protein 3 [K02183]
139009651: calmodulin-1 [K02183]
CALM1 (139010478): (RefSeq) calmodulin-1 [K02183]
139016088: calmodulin-1-like [K02183]
139016822: calmodulin-1-like [K02183]
CALM2 (139019879): (RefSeq) calmodulin-2 [K02183]
NFKB1 (138992969): nuclear factor NF-kappa-B p105 subunit [K02580]
NFKBIB (138996962): NF-kappa-B inhibitor beta [K02581]
NGF (138995485): nerve growth factor, beta [K02582]
NGFR (138993695): tumor necrosis factor receptor superfamily member 16 [K02583]
PIK3R3 (139003233): (RefSeq) phosphatidylinositol 3-kinase regulatory subunit gamma [K02649]
PIK3R1 (139008634): (RefSeq) phosphatidylinositol 3-kinase regulatory subunit alpha isoform X1 [K02649]
PIK3R2 (139011132): (RefSeq) phosphatidylinositol 3-kinase regulatory subunit beta [K02649]
HRAS (139018599): (RefSeq) GTPase HRas isoform X1 [K02833]
GSK3B (139003875): glycogen synthase kinase 3 beta [K03083; EC 2.7.11.26]
SOS2 (139013792): son of sevenless [K03099]
SOS1 (139019838): son of sevenless [K03099]
TRAF6 (139018874): (RefSeq) TNF receptor-associated factor 6 [K03175; EC 2.3.2.27]
NTRK1 (138995742): neurotrophic tyrosine kinase receptor type 1 [K03176; EC 2.7.10.1]
RAP1A (138995790): Ras-related protein Rap-1A [K04353]
BDNF (139017995): brain-derived neurotrophic factor [K04355]
NTF3 (139005712): neurotrophin 3 [K04356]
NTRK2 (139021150): neurotrophic tyrosine kinase receptor type 2 [K04360; EC 2.7.10.1]
GRB2 (138994590): (RefSeq) growth factor receptor-bound protein 2 isoform X1 [K04364]
BRAF (139016258): B-Raf proto-oncogene serine/threonine-protein kinase [K04365; EC 2.7.11.1]
RAF1 (139022440): RAF proto-oncogene serine/threonine-protein kinase [K04366; EC 2.7.11.1]
MAP2K1 (139013923): mitogen-activated protein kinase kinase 1 [K04368; EC 2.7.12.2]
MAP2K2 (139010841): mitogen-activated protein kinase kinase 2 [K04369; EC 2.7.12.2]
MAPK1 (138997965): mitogen-activated protein kinase 1/3 [K04371; EC 2.7.11.24]
MAPK3 (139009286): mitogen-activated protein kinase 1/3 [K04371; EC 2.7.11.24]
RPS6KA1 (139003045): ribosomal protein S6 kinase alpha-1/2/3/6 [K04373; EC 2.7.11.1]
RPS6KA2 (139012034): ribosomal protein S6 kinase alpha-1/2/3/6 [K04373; EC 2.7.11.1]
ATF4 (139007581): cyclic AMP-dependent transcription factor ATF-4 [K04374]
FASLG (138995618): tumor necrosis factor ligand superfamily member 6 [K04389]
RAC1 (139010182): (RefSeq) ras-related C3 botulinum toxin substrate 1 isoform X1 [K04392]
CDC42 (139002967): (RefSeq) cell division control protein 42 homolog isoform X1 [K04393]
MAP3K1 (139008458): mitogen-activated protein kinase kinase kinase 1 [K04416; EC 2.7.11.25]
MAP3K3 (138994834): mitogen-activated protein kinase kinase kinase 3 [K04421; EC 2.7.11.25]
MAP3K5 (139012195): mitogen-activated protein kinase kinase kinase 5 [K04426; EC 2.7.11.25]
MAP2K7 (139011252): mitogen-activated protein kinase kinase 7 [K04431; EC 2.7.12.2]
CRK (138994682): C-crk adapter molecule crk [K04438]
CRKL (138998037): C-crk adapter molecule crk [K04438]
MAPK10 (138993863): mitogen-activated protein kinase 8/9/10 (c-Jun N-terminal kinase) [K04440; EC 2.7.11.24]
MAPK9 (139011301): mitogen-activated protein kinase 8/9/10 (c-Jun N-terminal kinase) [K04440; EC 2.7.11.24]
MAPK8 (139022111): mitogen-activated protein kinase 8/9/10 (c-Jun N-terminal kinase) [K04440; EC 2.7.11.24]
MAPK11 (139005829): p38 MAP kinase [K04441; EC 2.7.11.24]
MAPK12 (139007681): p38 MAP kinase [K04441; EC 2.7.11.24]
MAPK13 (139012572): p38 MAP kinase [K04441; EC 2.7.11.24]
MAPK14 (139012574): p38 MAP kinase [K04441; EC 2.7.11.24]
MAPKAPK2 (138995536): mitogen-activated protein kinase-activated protein kinase 2 [K04443; EC 2.7.11.1]
139009544: ribosomal protein S6 kinase alpha-5 [K04445; EC 2.7.11.1]
RPS6KA5 (139010428): ribosomal protein S6 kinase alpha-5 [K04445; EC 2.7.11.1]
JUN (139003413): transcription factor AP-1 [K04448]
TP53 (138994016): tumor protein p53 [K04451]
AKT2 (138997067): RAC serine/threonine-protein kinase [K04456; EC 2.7.11.1]
AKT3 (138999269): RAC serine/threonine-protein kinase [K04456; EC 2.7.11.1]
AKT1 (139008629): RAC serine/threonine-protein kinase [K04456; EC 2.7.11.1]
MAPK7 (138993889): mitogen-activated protein kinase 7 [K04464; EC 2.7.11.24]
PSEN1 (139011645): presenilin 1 [K04505; EC 3.4.23.-]
RHOA (138992454): (RefSeq) transforming protein RhoA [K04513]
139017424: transforming protein RhoA-like isoform X1 [K04513]
CAMK2A (139010323): calcium/calmodulin-dependent protein kinase (CaM kinase) II [K04515; EC 2.7.11.17]
CAMK2D (139011314): calcium/calmodulin-dependent protein kinase (CaM kinase) II [K04515; EC 2.7.11.17]
CAMK2B (139016612): calcium/calmodulin-dependent protein kinase (CaM kinase) II [K04515; EC 2.7.11.17]
CAMK2G (139022031): calcium/calmodulin-dependent protein kinase (CaM kinase) II [K04515; EC 2.7.11.17]
PSEN2 (138999103): presenilin 2 [K04522; EC 3.4.23.-]
IRAK1 (138994550): interleukin-1 receptor-associated kinase 1 [K04730; EC 2.7.11.1]
IRAK2 (139022457): interleukin-1 receptor-associated kinase 2 [K04731; EC 2.7.11.1]
IRAK3 (139006936): interleukin-1 receptor-associated kinase 3 [K04732; EC 2.7.11.1]
IRAK4 (139007210): interleukin-1 receptor-associated kinase 4 [K04733; EC 2.7.11.1]
NFKBIA (139018949): (RefSeq) NF-kappa-B inhibitor alpha [K04734]
RELA (139018756): transcription factor p65 [K04735]
NTRK3 (138998358): neurotrophic tyrosine kinase, receptor type 3 [K05101; EC 2.7.10.1]
PLCG2 (138997369): (RefSeq) 1-phosphatidylinositol 4,5-bisphosphate phosphodiesterase gamma-2 [K05859; EC 3.1.4.11]
CAMK4 (139008801): calcium/calmodulin-dependent protein kinase IV [K05869; EC 2.7.11.17]
PRKCD (138992212): novel protein kinase C delta type [K06068; EC 2.7.11.13]
PDPK1 (139009153): (RefSeq) 3-phosphoinositide-dependent protein kinase 1 isoform X1 [K06276; EC 2.7.11.1]
RAPGEF1 (139020671): Rap guanine nucleotide exchange factor 1 [K06277]
SHC1 (138995395): SHC-transforming protein 1 [K06279]
ABL1 (139020682): abelson tyrosine-protein kinase 1 [K06619; EC 2.7.10.2]
YWHAE (138994685): 14-3-3 protein epsilon [K06630]
SH2B2 (139008204): SH2B adapter protein 2 [K07193]
IKBKB (139006025): inhibitor of nuclear factor kappa-B kinase subunit beta [K07209; EC 2.7.11.10]
PTPN11 (138997895): tyrosine-protein phosphatase non-receptor type 11 [K07293; EC 3.1.3.48]
KRAS (139007267): (RefSeq) GTPase KRas isoform X1 [K07827]
NRAS (138995405): (RefSeq) GTPase NRas [K07828]
139005586: Ras-related protein Rap-1B [K07836]
RAP1B (139006931): Ras-related protein Rap-1B [K07836]
RIPK2 (138993514): receptor-interacting serine/threonine-protein kinase 2 [K08846; EC 2.7.11.1]
MATK (139010833): megakaryocyte-associated tyrosine kinase [K08888; EC 2.7.10.2]
FOXO3 (139012279): forkhead box protein O3 [K09408]
GAB1 (139010594): GRB2-associated-binding protein 1 [K09593]
TP73 (139002803): tumor protein p73 [K10148]
SORT1 (138995984): sortilin [K12388]
NTF4 (138999938): neurotrophin 4 [K12457]
ZNF274 (138999984): zinc finger protein 274 [K12458]
SH2B3 (138997614): SH2B adaptor protein 1/3 [K12459]
SH2B1 (139009264): SH2B adaptor protein 1/3 [K12459]
KIDINS220 (139019674): ankyrin repeat-rich membrane spanning protein [K12460]
FRS2 (139006918): fibroblast growth factor receptor substrate 2 [K12461]
ARHGDIA (138993846): Rho GDP-dissociation inhibitor [K12462]
ARHGDIB (139007306): Rho GDP-dissociation inhibitor [K12462]
ARHGDIG (139008317): Rho GDP-dissociation inhibitor [K12462]
PRDM4 (139007496): PR domain zinc finger protein 4 [K12463; EC 2.1.1.-]
IRS1 (139015066): insulin receptor substrate 1 [K16172]
SHC2 (139010728): SHC-transforming protein 2 [K17447]
SHC3 (138998810): SHC-transforming protein 3 [K17448]
SHC4 (139015564): SHC-transforming protein 4 [K17449]

This pathway is Neurotrophin signaling pathway - Myotis yumanensis (Yuma myotis).
KEGG pathway myum04722
Class: Organismal Systems > Nervous system

Neurotrophins are a family of trophic factors involved in differentiation and survival of neural cells. The neurotrophin family consists of nerve growth factor (NGF), brain derived neurotrophic factor (BDNF), neurotrophin 3 (NT-3), and neurotrophin 4 (NT-4). Neurotrophins exert their functions through engagement of Trk tyrosine kinase receptors or p75 neurotrophin receptor (p75NTR). Neurotrophin/Trk signaling is regulated by connecting a variety of intracellular signaling cascades, which include MAPK pathway, PI-3 kinase pathway, and PLC pathway, transmitting positive signals like enhanced survival and growth. On the other hand, p75NTR transmits both positive and nagative signals. These signals play an important role for neural development and additional higher-order activities such as learning and memory.
